Organism: Rhodophyticola CCM32, genome GCF_004751985.1 (Alphaproteobacteria); 8 of 12 orthologous groups of one pathway present.

- ribA, GTP cyclohydrolase II (COG0807; EC 3.5.4.25): E2K80_RS10640 (WP_135374987.1, 378 aa), E2K80_RS14830 (WP_135375696.1, 364 aa)
  GTP + 4 H2O = 2,5-diamino-6-hydroxy-4-(5-phosphoribosylamino)-pyrimidine + formate + 2 phosphate + 3 H(+)
- ArfB, 2-amino-5-formylamino-6-ribosylaminopyrimidin-4-one 5'-monophosphate deformylase (COG1402; EC 3.5.1.102): E2K80_RS04440 (WP_238475657.1, 282 aa), E2K80_RS11795 (WP_135375186.1, 257 aa)
  2-amino-5-formylamino-6-(5-phospho-D-ribosylamino)pyrimidin-4(3H)-one + H2O = 2,5-diamino-6-(1-D-ribosylamino)pyrimidin-4(3H)-one 5'-phosphate + formate + H(+)
- RibD1, Diaminohydroxyphosphoribosylaminopyrimidine deaminase (COG0117; EC 3.5.4.26): E2K80_RS10675 (WP_238475496.1, 368 aa)
  2,5-diamino-6-hydroxy-4-(5-phosphoribosylamino)-pyrimidine + H2O + H(+) = 5-amino-6-(5-phospho-D-ribosylamino)uracil + NH4(+)
- RibD2, 5-amino-6-(5-phosphoribosylamino)uracil reductase (COG1985; EC 1.1.1.193): E2K80_RS10675 (WP_238475496.1, 368 aa)
  5-amino-6-(5-phospho-D-ribitylamino)uracil + NADP(+) = 5-amino-6-(5-phospho-D-ribosylamino)uracil + NADPH + H(+)
- RibB, 3,4-dihydroxy-2-butanone 4-phosphate synthase (COG0108; EC 4.1.99.12): E2K80_RS10640 (WP_135374987.1, 378 aa)
  D-ribulose 5-phosphate = (2S)-2-hydroxy-3-oxobutyl phosphate + formate + H(+)
- RibE, 6,7-dimethyl-8-ribityllumazine synthase (COG0054; EC 2.5.1.78): E2K80_RS10635 (WP_135374986.1, 182 aa)
  (2S)-2-hydroxy-3-oxobutyl phosphate + 5-amino-6-(D-ribitylamino)uracil = 6,7-dimethyl-8-(1-D-ribityl)lumazine + phosphate + 2 H2O + H(+)
- RibC, Riboflavin synthase (COG0307; EC 2.5.1.9): E2K80_RS10655 (WP_135374990.1, 196 aa)
  2 6,7-dimethyl-8-(1-D-ribityl)lumazine + H(+) = 5-amino-6-(D-ribitylamino)uracil + riboflavin
- RibF1, FAD synthase (COG0196; EC 2.7.7.2): E2K80_RS02265 (WP_135372365.1, 308 aa)
  FMN + ATP + H(+) = FAD + diphosphate
Not found in this genome: gch3 (COG2429), RibCA (COG1731), RifK (COG1339), RibL (COG0615)

Pathway or system: Riboflavin/FAD biosynthesis.
